A KEGG organism pathway
Organism: Trachymyrmex cornetzi (Eukaryotes > Animals > Insects > Hymenoptera)
The steps and any description are KEGG's general ones. This genome's genes are matched to them by orthology.
Only part of this genome's gene assignments is listed here.

## Interactions and regulation (reference wiring, genes placed by orthology)
Key: -> activation, -| inhibition, => induced expression, =| repressed expression, --- binding, -+- dissociation, ..> indirect effect, -/- lost interaction, ... state change.
Pten -| Phosphatidylinositol-3,4,5-trisphosphate (dephosphorylation)
Phosphatidylinositol-3,4,5-trisphosphate -> Pdk1
Pdk1 -> Akt (phosphorylation)
Akt -| the complex of gig + Tsc1 (phosphorylation)
the complex of gig + Tsc1 -| Rheb
Rheb -> the complex of raptor + Tor + PRAS40 + Lst8
the complex of raptor + Tor + PRAS40 + Lst8 -> Tap42; 108764088 [RPS6KB]
the complex of raptor + Tor + PRAS40 + Lst8 -| Atg1; Atg13 (phosphorylation)
108764088 [RPS6KB] -| chico (indirect effect)
chico -> Pi3K92E/Pi3K21B
Pi3K92E/Pi3K21B -> Phosphatidylinositol-3,4,5-trisphosphate (phosphorylation)
Tap42 -> mts
mts -| Atg1 (dephosphorylation)
Atg1 -> Atg2; Atg17; Atg13; Atg6 (phosphorylation)
Atg1 -> Atg14
Atg1 --- Atg101
Atg13 -> Atg9; Atg14; 108757623 [VMP1]
Atg13 --- Atg17; Atg101
Atg17 -> Atg16
108757623 [VMP1] -> Atg6
Atg6 -> 108768778 [NRBF2]; Pi3K59F
108768778 [NRBF2] -> Pi3K59F
Pi3K59F -> 1-Phosphatidyl-D-myo-inositol (phosphorylation)
Atg14 -> 108768778 [NRBF2]
Atg14 --- Atg6
Atg2 --- Atg18a/108766045 [WDR45]
Atg18a/108766045 [WDR45] -> Atg16
Ras85D/Ras64B/108766811 [MRAS] -> Pdk1 (indirect effect)
Dsor1 -> rl (phosphorylation)
rl -> the complex of gig + Tsc1 (phosphorylation)
Rab8/108770085 [RAB39B] --- GDP
Rab8/108770085 [RAB39B] --- GTP
Rab8/108770085 [RAB39B] -> ref(2)P
sima -> BNIP3 (indirect effect)
BNIP3 -| Rheb
the complex of RagA-B + RagC-D -> the complex of raptor + Tor + PRAS40 + Lst8
Lst8 --- Tor
Lkb1 -> AMPKalpha (phosphorylation)
AMPKalpha -> the complex of gig + Tsc1 (phosphorylation)
AMPKalpha -| raptor (phosphorylation)
raptor --- Tor
108762431 [CAMKK2] -> AMPKalpha (phosphorylation)
108765305 [MAP3K7] -> AMPKalpha (phosphorylation)
Pka-C1 -| AMPKalpha; Atg1; Atg13; Atg8a/108767697 [MAP1LC] (phosphorylation)
Pka-C1 -> PRAS40 (phosphorylation)
PRAS40 -| Tor; raptor
108770737 [ITPR1] -| Atg6
108761134 [TRAF6] -> Atg1 (ubiquitination)
Syx17 -> Atg14
108759954 [SUPT20H] -> Atg9
EndoB -> Uvrag; Atg9
Uvrag -| Atg14 (indirect effect)
Uvrag -> Rubicon; Atg6
Rubicon -| Pi3K59F (indirect effect)
Ire1 -> bsk (indirect effect)
108766647 [EIF2AK3] -> eIF2alpha (phosphorylation)
Gcn2 -> eIF2alpha (phosphorylation)
108760082 [DAPK] -> Atg6 (phosphorylation)
108762090 [HMGB1] -> Atg6
Vps15 -> Pi3K59F
108768016 [MTMR3_4] -| 1-Phosphatidyl-1D-myo-inositol 3-phosphate (dephosphorylation)
1-Phosphatidyl-1D-myo-inositol 3-phosphate -> Atg18a/108766045 [WDR45]; 108761670 [ZFYVE1]
EDTP -| 1-Phosphatidyl-1D-myo-inositol 3-phosphate (dephosphorylation)
Atg7 -> Atg12; Atg8a/108767697 [MAP1LC]
Atg12 --- Atg5
Atg10 -> Atg12
Atg16 --- the complex of Atg5 + Atg12
the complex of Atg12 + Atg5 + Atg16 -> Atg3
the complex of Atg12 + Atg5 + Atg16 -> Atg8a/108767697 [MAP1LC] (indirect effect)
Atg3 -> Atg8a/108767697 [MAP1LC]
Phosphatidylethanolamine --- Atg8a/108767697 [MAP1LC]
Atg8a/108767697 [MAP1LC] --- ref(2)P/bchs
ref(2)P/bchs --- RpL40/RpS27A
Syx17 --- Snap29
Ykt6 --- Snap29
Snap29 --- Syx7
Atg8a/108767697 [MAP1LC] --- Epg5; Plekhm1; Vps11 group (Vps11, Vps16A, dor, car, Vps39, lt); Bruce; Grasp65
Epg5 --- Rab7
Grasp65 --- Lamp1
Vps11 group --- Rab7
Plekhm1 --- Rab7

## Genes
Pi3K59F (108769642): phosphatidylinositol 3-kinase [K00914; EC 2.7.1.137]
Pi3K92E (108761643): phosphatidylinositol-4,5-bisphosphate 3-kinase catalytic subunit alpha/beta/delta [K00922; EC 2.7.1.153]
Pten (108764502): phosphatidylinositol-3,4,5-trisphosphate 3-phosphatase and dual-specificity protein phosphatase PTEN [K01110; EC 3.1.3.16, 3.1.3.48, 3.1.3.67]
CtsL1 (108764601): cathepsin L [K01365; EC 3.4.22.15]
108770535: lysosomal aspartic protease-like [K01379; EC 3.4.23.5]
Pi3K21B (108770452): phosphoinositide-3-kinase regulatory subunit alpha/beta/delta [K02649]
RpL40 (108767976): ubiquitin-large subunit ribosomal protein L40e [K02927]
RpS27A (108758970): ubiquitin-small subunit ribosomal protein S27Ae [K02977]
108761134: TNF receptor-associated factor 6 [K03175; EC 2.3.2.27]
eIF2alpha (108764070): translation initiation factor 2 subunit 1 [K03237]
Pka-C1 (108770473): cAMP-dependent protein kinase catalytic subunit [K04345; EC 2.7.11.11]
Dsor1 (108761410): mitogen-activated protein kinase kinase 1 [K04368; EC 2.7.12.2]
rl (108766126): mitogen-activated protein kinase 1/3 [K04371; EC 2.7.11.24]
mts (108767166): serine/threonine-protein phosphatase 2A catalytic subunit [K04382; EC 3.1.3.16]
108765305: mitogen-activated protein kinase kinase kinase 7 [K04427; EC 2.7.11.25]
bsk (108764503): mitogen-activated protein kinase 8/9/10 (c-Jun N-terminal kinase) [K04440; EC 2.7.11.24]
Akt (108763421): RAC serine/threonine-protein kinase [K04456; EC 2.7.11.1]
108764088: ribosomal protein S6 kinase beta-1 [K04688; EC 2.7.11.1]
108770737: inositol 1,4,5-triphosphate receptor type 1 [K04958]
IKKepsilon (108757625): TANK-binding kinase 1 [K05410; EC 2.7.11.10]
Pdk1 (108757753): 3-phosphoinositide dependent protein kinase-1 [K06276; EC 2.7.11.1]
Lamp1 (108770711): lysosomal-associated membrane protein 1/2 [K06528]
AMPKalpha (108759966): 5'-AMP-activated protein kinase, catalytic alpha subunit [K07198; EC 2.7.11.31]
Tor (108763404): serine/threonine-protein kinase mTOR [K07203; EC 2.7.11.1]
raptor (108769288): regulatory associated protein of mTOR [K07204]
Tsc1 (108758282): tuberous sclerosis 1 [K07206]
gig (108769655): tuberous sclerosis 2 [K07207]
Rheb (108760510): Ras homolog enriched in brain [K07208]
Lkb1 (108768942): serine/threonine-protein kinase 11 [K07298; EC 2.7.11.1]
108762431: calcium/calmodulin-dependent protein kinase kinase 2 [K07359; EC 2.7.11.17]
Ras85D (108764987): GTPase KRas [K07827]
Ras64B (108767780): Ras-related protein R-Ras2 [K07830]
108766811: Ras-related protein M-Ras [K07831]
Rab1 (108769654): Ras-related protein Rab-1A [K07874]
Rab7 (108768619): Ras-related protein Rab-7A [K07897; EC 3.6.5.2]
Rab8 (108757870): Ras-related protein Rab-8A [K07901]
108770085: Ras-related protein Rab-39B [K07925]
Lst8 (108768038): target of rapamycin complex subunit LST8 [K08266]
sima (108757676): hypoxia-inducible factor 1 alpha [K08268]
Atg1 (108759897): serine/threonine-protein kinase ULK2 [K08269; EC 2.7.11.1]
Atg13 (108769994): autophagy-related protein 13 [K08331]
Vps15 (108760762): phosphoinositide-3-kinase, regulatory subunit 4 [K08333; EC 2.7.11.1]
Atg6 (108759691): beclin [K08334]
Atg12 (108765943): ubiquitin-like protein ATG12 [K08336]
Atg7 (108764272): ubiquitin-like modifier-activating enzyme ATG7 [K08337]
Atg5 (108764953): autophagy-related protein 5 [K08339]
Atg8a (108765884): GABA(A) receptor-associated protein [K08341]
Atg3 (108764065): ubiquitin-like-conjugating enzyme ATG3 [K08343]
Syx7 (108764720): syntaxin 7 [K08488]
Syx17 (108759776): syntaxin 17 [K08491]
Snap29 (108758732): synaptosomal-associated protein 29 [K08509]
Ykt6 (108766555): synaptobrevin homolog YKT6 [K08516]
108760082: death-associated protein kinase [K08803; EC 2.7.11.1]
Ire1 (108758281): serine/threonine-protein kinase/endoribonuclease IRE1 [K08852; EC 2.7.11.1, 3.1.26.-]
108766647: eukaryotic translation initiation factor 2-alpha kinase 3 [K08860; EC 2.7.11.1]
108767697: microtubule-associated protein 1 light chain [K10435]
Bruce (108767870): baculoviral IAP repeat-containing protein 6 (apollon) [K10586; EC 2.3.2.23]
108762090: high mobility group protein B1 [K10802]
EndoB (108766204): endophilin-B1 [K11248]
ref(2)P (108766878): sequestosome 1 [K14381]
BNIP3 (108769035): BCL2/adenovirus E1B 19 kDa protein-interacting protein 3 [K15464]
chico (108767351): insulin receptor substrate 1 [K16172]
PRAS40 (108769386): proline-rich AKT1 substrate 1 [K16184]
RagA-B (108761370): Ras-related GTP-binding protein A/B [K16185]
RagC-D (108759569): Ras-related GTP-binding protein C/D [K16186]
Gcn2 (108765437): eukaryotic translation initiation factor 2-alpha kinase 4 [K16196; EC 2.7.11.1]
Atg17 (108768863): RB1-inducible coiled-coil protein 1 [K17589]
108761670: zinc finger FYVE domain-containing protein 1 [K17603]
Tap42 (108770324): immunoglobulin-binding protein 1 [K17606]
Atg10 (108770977): ubiquitin-like-conjugating enzyme ATG10 [K17888]
Atg14 (108759315): beclin 1-associated autophagy-related key regulator [K17889]
Atg16 (108765971): autophagy-related protein 16-1 [K17890]
Atg2 (108758948): autophagy-related protein 2 [K17906]
Atg9 (108767909): autophagy-related protein 9 [K17907]
Atg18a (108765993): autophagy-related protein 18 [K17908]
108768016: myotubularin-related protein 3/4 [K18082; EC 3.1.3.48, 3.1.3.64, 3.1.3.95]
EDTP (108762368): myotubularin-related protein 14 [K18086; EC 3.1.3.64, 3.1.3.95]
Rubicon (108764633): run domain Beclin-1 interacting and cysteine-rich containing protein [K19330]
Atg101 (108768153): autophagy-related protein 101 [K19730]
Vps11 (108769251): vacuolar protein sorting-associated protein 11 [K20179]
Vps16A (108763510): vacuolar protein sorting-associated protein 16 [K20180]
dor (108767786): vacuolar protein sorting-associated protein 18 [K20181]
car (108758674): vacuolar protein sorting-associated protein 33A [K20182]
Vps39 (108765243): Vam6/Vps39-like protein vacuolar protein sorting-associated protein 39 [K20183]
lt (108770952): vacuolar protein sorting-associated protein 41 [K20184]
108759954: transcription factor SPT20 homolog [K21245]
108768778: nuclear receptor-binding factor 2 [K21246]
108757623: vacuole membrane protein 1 [K21248]
Uvrag (108760661): UV radiation resistance-associated gene protein [K21249]
bchs (108769051): WD repeat and FYVE domain-containing protein 3 [K22262]
108766045: WD repeat domain phosphoinositide-interacting protein 4-like isoform X1 [K22991]
Plekhm1 (108760871): pleckstrin homology domain-containing family M member 1 [K23282]
Epg5 (108767785): ectopic P granules protein 5 [K23883]
Grasp65 (108763915): Golgi reassembly-stacking protein [K26797]

The pathway described above: Autophagy - animal - Trachymyrmex cornetzi
KEGG pathway tcz04140
Class: Cellular Processes > Transport and catabolism
